L-tyrosine biosynthesis III in Scytosiphon promiscuus
Subsystem of 16bestgem Scytosiphon promiscuus MALE, a genome-scale metabolic model of Scytosiphon promiscuus. It holds 3 reactions and 3 genes.

- chorismate <-> prephenate in the cytosol. Chorismate pyruvatemutase, encoded by S_promiscuus_M_contig2_5242_1.
- L-arogenate + oxaloacetate <-> prephenate + L-aspartate in the cytosol. L-Aspartate:2-oxoglutarate aminotransferase, encoded by (S_promiscuus_M_contig25_7269_1) or (S_promiscuus_M_contig13_2189_1).
- L-arogenate + 2-oxoglutarate <-> prephenate + L-glutamate in the cytosol. L-arogenate:2-oxoglutarate aminotransferase, encoded by (S_promiscuus_M_contig25_7269_1) or (S_promiscuus_M_contig13_2189_1).

Genes: S_promiscuus_M_contig2_5242_1, S_promiscuus_M_contig25_7269_1, S_promiscuus_M_contig13_2189_1